Erysipelotrichaceae bacterium 66202529

Carbohydrate-active enzymes of this genome, by CAZy family (locus or protein name [GenBank protein]).
Taxonomy ID: 2676062
Lineage: cellular organisms; Bacteria; Bacillati; Bacillota; Erysipelotrichia; Erysipelotrichales; Erysipelotrichaceae; unclassified Erysipelotrichaceae
Glycoside Hydrolases (GH) in 38 proteins; GlycosylTransferases (GT) in 30 proteins; Carbohydrate Esterases (CE) in 7 proteins; Carbohydrate-Binding Modules (CBM) in 3 proteins

GH1
  GKZ87_00490 [QSI24077.1]
  GKZ87_19735 [QSI27569.1]
  GKZ87_20340 [QSI27680.1]
  GKZ87_16710 [QSI27011.1]
  GKZ87_17090 [QSI27077.1]
  GKZ87_00165 [QSI24013.1]
  GKZ87_19275 [QSI28023.1]
  GKZ87_20635 [QSI27736.1]
  GKZ87_17100 [QSI27078.1]
  GKZ87_19265 [QSI27480.1]
  GKZ87_09420 [QSI25679.1]
  GKZ87_03220 [QSI24586.1]
  GKZ87_00820 [QSI24141.1]
GH3
  GKZ87_01560 (fragment) [QSI24281.1]
GH4
  GKZ87_00270 [QSI24033.1]
  GKZ87_01475 [QSI24265.1]
  GKZ87_13640 [QSI26450.1]
  GKZ87_13090 [QSI26356.1]
GH13
  GKZ87_14145 [QSI26544.1]
  GKZ87_00580 (TreC) [QSI24094.1]
  GKZ87_19370 [QSI27497.1]
GH23
  GKZ87_09910 [QSI25766.1]
  GKZ87_03920 [QSI24716.1]
GH25
  GKZ87_07940 [QSI25415.1]
GH38
  GKZ87_19745 [QSI27571.1]
GH43
  GKZ87_01395 [QSI24250.1]
GH73
  GKZ87_20915 [QSI27788.1]
  GKZ87_00850 [QSI24147.1]
  GKZ87_06060 [QSI25075.1]
  GKZ87_13710 [QSI26463.1]
GH77
  GKZ87_14190 (MalQ) [QSI26552.1]
GH112
  GKZ87_15355 (GnpA) [QSI26761.1]
  GKZ87_06005 (GnpA) [QSI25064.1]
GH170
  GKZ87_04845 [QSI24875.1]
GH190
  GKZ87_03765 [QSI24688.1]
GT2
  GKZ87_08210 [QSI25463.1]
  GKZ87_01665 [QSI24300.1]
  GKZ87_01695 [QSI24306.1]
  GKZ87_02325 [QSI24418.1]
  GKZ87_02360 [QSI24423.1]
  GKZ87_01680 [QSI24303.1]
  GKZ87_01805 [QSI24324.1]
  GKZ87_01690 [QSI24305.1]
  GKZ87_19025 [QSI27436.1]
  GKZ87_00540 [QSI24087.1]
GT4
  GKZ87_08185 [QSI25458.1]
  GKZ87_07835 [QSI25395.1]
  GKZ87_08175 [QSI25456.1]
  GKZ87_07845 [QSI25397.1]
  GKZ87_08180 [QSI25457.1]
  GKZ87_08190 [QSI25459.1]
GT5
  GKZ87_18425 (GlgA) [QSI27328.1]
GT14
  GKZ87_04140 [QSI24754.1]
GT28
  GKZ87_08955 (MurG) [QSI25595.1]
GT35
  GKZ87_14195 (GlgP) [QSI26553.1]
  GKZ87_02430 (GlgP) [QSI24437.1]
GT51
  GKZ87_11820 [QSI26123.1]
  GKZ87_11840 [QSI26126.1]
  GKZ87_01335 [QSI24238.1]
  GKZ87_10140 [QSI25809.1]
GT119
  GKZ87_08950 (FtsW) [QSI25594.1]
  GKZ87_00085 [QSI23997.1]
  GKZ87_12065 [QSI26171.1]
GT121
  GKZ87_19955 [QSI27610.1]
GT129
  GKZ87_01685 [QSI24304.1]
CE4
  GKZ87_07725 [QSI25376.1]
  GKZ87_06140 [QSI25089.1]
  GKZ87_07600 [QSI25358.1]
  GKZ87_06135 [QSI25088.1]
CE9
  GKZ87_01320 [QSI24235.1]
  GKZ87_06195 (NagA) [QSI25100.1]
  GKZ87_14585 (NagA) [QSI26624.1]
CBM48+GH13
  GKZ87_02295 (GlgB) [QSI24413.1]
CBM66+GH32+CBM66
  GKZ87_04855 [QSI27884.1]
CBM68+GH13
  GKZ87_02440 (PulA) [QSI24439.1]